Pathway: RNA degradation - Dickeya dianthicola
KEGG pathway ddq03018
Organism: Dickeya dianthicola (Prokaryotes > Bacteria > Enterobacteria > Dickeya)
Projected from a reference pathway through KEGG orthologs, so not all of it need apply to this organism.
Class: Genetic Information Processing > Folding, sorting and degradation

Genes
* DDI_4068: 6-phosphofructokinase 1 [K00850; EC 2.7.1.11]
* DDI_2885: polyphosphate kinase [K00937; EC 2.7.4.1]
* DDI_0457: polyribonucleotide nucleotidyltransferase [K00962; EC 2.7.7.8]
* DDI_3092: poly(A) polymerase [K00970; EC 2.7.7.19]
* DDI_3288: enolase 1/2/3 [K01689; EC 4.2.1.11]
* DDI_4008: transcription termination factor Rho [K03628]
* DDI_3965: ATP-dependent DNA helicase RecQ [K03654; EC 5.6.2.4]
* DDI_3678: host factor-I protein [K03666]
* DDI_4010: ATP-dependent RNA helicase RhlB [K03732; EC 5.6.2.7]
* DDI_3620: molecular chaperone DnaK [K04043]
* DDI_0336: chaperonin GroEL [K04077; EC 5.6.1.7]
* DDI_0459: ATP-dependent RNA helicase DeaD [K05592; EC 5.6.2.7]
* DDI_2510: ribonuclease E [K08300; EC 3.1.26.12]
* DDI_0743: putative (di)nucleoside polyphosphate hydrolase [K08311; EC 3.6.1.-]
* DDI_1517: ATP-dependent RNA helicase RhlE [K11927; EC 5.6.2.7]
* DDI_3346: ribonuclease R [K12573; EC 3.1.13.1]
